Phenylalanine, tyrosine and tryptophan biosynthesis - Brachyspira hampsonii
KEGG pathway bhp00400
Organism: Brachyspira hampsonii (Prokaryotes > Bacteria > Spirochaetota > Brachyspira)
The steps and any description are KEGG's general ones. This genome's genes are matched to them by orthology.
Class: Metabolism > Amino acid metabolism

## Shikimate pathway, phosphoenolpyruvate + erythrose-4P => chorismate (module M00022, partly present)
1) Phosphoenolpyruvate + D-Erythrose 4-phosphate => 2-Dehydro-3-deoxy-D-arabino-heptonate 7-phosphate. Phosphoenolpyruvate + D-Erythrose 4-phosphate + H2O <=> 2-Dehydro-3-deoxy-D-arabino-heptonate 7-phosphate + Orthophosphate (R01826, EC 2.5.1.54). Catalysed by 3-deoxy-7-phosphoheptulonate synthase: BHAMNSH16_00910, BHAMNSH16_04150.
2) 2-Dehydro-3-deoxy-D-arabino-heptonate 7-phosphate => 3-Dehydroquinate. 2-Dehydro-3-deoxy-D-arabino-heptonate 7-phosphate <=> 3-Dehydroquinate + Orthophosphate (R03083, EC 4.2.3.4). Catalysed by 3-dehydroquinate synthase: BHAMNSH16_03105.
3) 3-Dehydroquinate <=> 3-Dehydroshikimate. 3-Dehydroquinate <=> 3-Dehydroshikimate + H2O (R03084, EC 4.2.1.10). Catalysed by 3-dehydroquinate dehydratase I: BHAMNSH16_10605; 3-dehydroquinate dehydratase II: BHAMNSH16_01090.
4) 3-Dehydroshikimate <=> Shikimate. Reaction R02413. No gene is listed for this step.
5) Shikimate => Shikimate 3-phosphate. ATP + Shikimate <=> ADP + Shikimate 3-phosphate (R02412, EC 2.7.1.71). Catalysed by shikimate kinase: BHAMNSH16_04045.
6) Shikimate 3-phosphate <=> 5-O-(1-Carboxyvinyl)-3-phosphoshikimate. Phosphoenolpyruvate + Shikimate 3-phosphate <=> Orthophosphate + 5-O-(1-Carboxyvinyl)-3-phosphoshikimate (R03460, EC 2.5.1.19). Catalysed by 3-phosphoshikimate 1-carboxyvinyltransferase: BHAMNSH16_02220.
7) 5-O-(1-Carboxyvinyl)-3-phosphoshikimate => Chorismate. 5-O-(1-Carboxyvinyl)-3-phosphoshikimate <=> Chorismate + Orthophosphate (R01714, EC 4.2.3.5). Catalysed by chorismate synthase: BHAMNSH16_09550.

## Tyrosine biosynthesis, chorismate => HPP => tyrosine (module M00025, partly present)
1) Chorismate <=> Prephenate (R01715, EC 5.4.99.5). Catalysed by chorismate mutase / prephenate dehydratase: BHAMNSH16_04050.
2) Prephenate <=> 3-(4-Hydroxyphenyl)pyruvate. Prephenate + NAD+ <=> 3-(4-Hydroxyphenyl)pyruvate + CO2 + NADH + H+ (R01728, EC 1.3.1.12). Catalysed by prephenate dehydrogenase: BHAMNSH16_01305.
3) 3-(4-Hydroxyphenyl)pyruvate <=> L-Tyrosine. L-Tyrosine + 2-Oxoglutarate <=> 3-(4-Hydroxyphenyl)pyruvate + L-Glutamate (R00734, EC 2.6.1.1, 2.6.1.9). Catalysed by aspartate aminotransferase: BHAMNSH16_02695, BHAMNSH16_02700; histidinol-phosphate aminotransferase: BHAMNSH16_06550, BHAMNSH16_08970.

## Further reactions
Indoleglycerol phosphate <=> L-Tryptophan. L-Serine + Indoleglycerol phosphate <=> L-Tryptophan + D-Glyceraldehyde 3-phosphate + H2O (R02722, EC 4.2.1.20). Catalysed by tryptophan synthase beta chain: BHAMNSH16_02300.
Prephenate => Phenylpyruvate. Prephenate <=> Phenylpyruvate + H2O + CO2 (R01373, EC 4.2.1.51). Catalysed by chorismate mutase / prephenate dehydratase: BHAMNSH16_04050.
Phenylpyruvate <=> L-Phenylalanine. L-Phenylalanine + 2-Oxoglutarate <=> Phenylpyruvate + L-Glutamate (R00694, EC 2.6.1.1, 2.6.1.9). Catalysed by aspartate aminotransferase: BHAMNSH16_02695, BHAMNSH16_02700; histidinol-phosphate aminotransferase: BHAMNSH16_06550, BHAMNSH16_08970.
L-Arogenate => L-Phenylalanine. L-Arogenate <=> L-Phenylalanine + H2O + CO2 (R00691, EC 4.2.1.51). Catalysed by chorismate mutase / prephenate dehydratase: BHAMNSH16_04050.
Indoleglycerol phosphate <=> Indole. Indoleglycerol phosphate <=> Indole + D-Glyceraldehyde 3-phosphate (R02340, EC 4.2.1.20). Catalysed by tryptophan synthase beta chain: BHAMNSH16_02300.
Indole => L-Tryptophan. L-Serine + Indole <=> L-Tryptophan + H2O (R00674, EC 4.2.1.20). Catalysed by tryptophan synthase beta chain: BHAMNSH16_02300.
